PDGF pathway
Organism: Mus musculus. WikiPathways WP2526.
This pathway was inferred from Homo sapiens pathway WP2526.gpml (WP2526_r140649) with a 94.0% conversion rate.
Classified as: platelet-derived growth factor signaling pathway; Jak-Stat signaling pathway; cancer

PDGF belongs to the PDGF/VEGF (vascular endothelial growth factor) family, which is characterized by eight strictly conserved cysteine residues with similar spacing in between (Joukov et al., 1997; Heldin and Westermark, 1999). The A-, B-, C-, and D-chain genes of PDGF are localized to the chromosomes 7p22, 22q13, 4q31, and 11q22, respectively, and their expression is independently regulated. Two forms of the PDGF A-chain, containing 196 and 211 amino acid residues resulting from differential splicing of the transcript, are synthesized, dimerized, proteolytically processed in the Nterminus, and secreted from the cell as a ~30 kDa dimer. The PDGF B chain encoding 241 amino acid residues is dimerized, processed by additional proteolysis, and secreted as a 24 kDa dimer. The homodimers PDGF AA, BB, and the heterodimer AB contain three intrachain disulfide bonds.


Proteins on this pathway have targeted assays available via the CPTAC Assay Portal.

How the pathway is wired (the order is not curated; it follows the arrows of the diagram):
1. degradation leads to Na
2. Ca c h a n n e l is converted to [Ca²⁺+]i
3. [Ca²⁺+]i leads to Pla2g4a
4. [Ca²⁺+]i leads to [Cell proliferation]
5. Plcg1 stimulates PIP2[4',5']
6. PIP2[4',5'] is converted to DAG
7. PIP2[4',5'] is converted to IP3
8. IP3 binds [Ca²⁺+]i
9. Src stimulates Vav2
10. Src stimulates Tiam1
11. Vav2 stimulates Rac1
12. Rac1 stimulates Pak1
13. Rac1 stimulates Arfip2
14. Pak1 leads to [Lamellipodia formation]
15. [Lamellipodia formation] leads to [Cell migration]
16. Arfip2 leads to [Lamellipodia formation]
17. Tiam1 stimulates Rac1
18. Grb2:Sos1:Shc1 complex -- Hras
19. Hras stimulates Raf1
20. Raf1 stimulates Map2k1
21. Map2k1 stimulates Map3k1
22. Map2k1 stimulates ERK1/2 (Mapk3, Mapk1) (inhibited by cAMP)
23. Map3k1 stimulates Map2k4
24. Map2k4 stimulates Mapk8
25. Mapk8 stimulates Jun [nucleus]
26. ERK1/2 (Mapk3, Mapk1) stimulates Elk1 [nucleus]
27. Pik3r1 stimulates Na+/H+ e x c h a n g e r
28. Pik3r1 stimulates Rhoa
29. Pik3r1 stimulates [Akt pathway]
30. Pik3r1 stimulates Vav1
31. Pik3r1 stimulates Rac1
32. Rhoa leads to [Actin, stress fibers and adhesion]
33. [Actin, stress fibers and adhesion] leads to [Cell migration]
34. [Akt pathway] stimulates Chuk
35. Chuk stimulates NFKB1
36. NFKB1 leads to Nfkb1 [nucleus]
37. Vav1 stimulates Cdc42
38. Cdc42 stimulates Wasl
39. Wasl leads to [Filopodia formation]
40. [Filopodia formation] leads to [Cell migration]
41. Rasa1 stimulates Hras
42. degradation leads to H⁺
43. Phospholipid (containing arachidonic acid) is converted to Arachidonic acid
44. Arachidonic acid leads to mt-Co2 (COX2)
45. mt-Co2 (COX2) stimulates PGI2
46. PGI2 stimulates cAMP
47. Stat1 stimulates Stat1
48. Stat1 stimulates P; P (Stat3:Stat1 complex)
49. P; P (Stat3:Stat1 complex) stimulates P; P (Stat3:Stat1 complex)
50. Stat3 stimulates Stat3
51. Stat3 stimulates P; P (Stat3:Stat1 complex)
52. Nfkbia leads to [Degradation]

Also drawn, without a connecting line: P (Ptpn11); P (Jak1); Pdgfb; Pdgfrb; Srf [nucleus]; Fos [nucleus]

Members (40): Grb2, Stat1, Stat3, Nfkb1, Jun, Rasa1, Ptpn11, Sos1, Raf1, Pdgfrb, Mapk8, Shc1, Mapk3, Map2k4, Plcg1, Pdgfa, Mapk1, Map3k1, Pdgfb, Map2k1, Hras, Jak1, COX2, Pla2g4a, Elk1, Fos, Srf, Pik3r1, Src, Tiam1, Vav2, Rac1, Rhoa, Arfip2, Pak1, Vav1, Cdc42, Wasl, Chuk, Nfkbia

Compounds: cAMP (HMDB0000058), DAG (LIPID MAPS LMGL02010000), PGI2 (HMDB0001335), IP3 (CHEBI:16595), PIP2[4',5'] (LIPID MAPS LMGP08010003), Ca²⁺ (CHEBI:29108), Phospholipid (containing arachidonic acid) (CHEBI:16247), [Ca²⁺+]i (CHEBI:29108), Arachidonic acid (HMDB0001043), H⁺ (CHEBI:15378), Na (CHEBI:29101)

Linked pathways: Cell proliferation; Filopodia formation; Actin, stress fibers and adhesion; Lamellipodia formation; Cell migration; Akt pathway; Degradation
Notes on components:
- Jun: Synonyms: AP-1, c-Jun
- Ptpn11: Synonym: SH-PTP2
- Mapk8: Synonym: JNK1
- Map2k4: Synonym: JNKK1
- Map3k1: Synonym: MEKK1
- Map2k1: Originally: MP2K1 (MEK 1)
- Hras: Synonyms: H-Ras-1, Ras
- Pla2g4a: Synonym: cPLA2
- Fos: Synonym: c-Fos
- Src: Synonym: c-Src
- Arfip2: Synonym: Por1
- Nfkbia: Synonym: IkB alpha
Literature for components:
- Pdgfa: PMID 2841963, 2546599, 2557116, 2545232, 1755382, 1661577, 22512244, 21769672, 20657170, 18483217
References:
- Antoniades HN (1991) PDGF: a multifunctional growth factor. Baillieres Clin Endocrinol Metab. PMID 1661577
- Kawahara RS et al. (1991) PDGF and the small inducible gene (SIG) family: roles in the inflammatory response. Adv Exp Med Biol. PMID 1755382
- Hannink M et al. (1989) Structure and function of platelet-derived growth factor (PDGF) and related proteins. Biochim Biophys Acta. PMID 2546599
- Claesson-Welsh L et al. (1989) Platelet-derived growth factor. Three isoforms that bind to two distinct cell surface receptors. Acta Oncol. PMID 2545232
- Heldin CH et al. (1988) Structural and functional aspects of platelet-derived growth factor. Br J Cancer. PMID 2841963
- Smith CL et al. (2010) PDGF function in diverse neural crest cell populations. Cell Adh Migr. PMID 20657170
- Andrae J et al. (2008) Role of platelet-derived growth factors in physiology and medicine. Genes Dev. PMID 18483217
- Heldin CH (2012) Autocrine PDGF stimulation in malignancies. Ups J Med Sci. PMID 22512244
- Heldin CH et al. (1989) Platelet-derived growth factors: a family of isoforms that bind to two distinct receptors. Br Med Bull. PMID 2557116
- Farooqi AA et al. (2011) PDGF: the nuts and bolts of signalling toolbox. Tumour Biol. PMID 21769672